Salmonella infection - Eublepharis macularius (Leopard gecko)
KEGG pathway emc05132
Organism: Eublepharis macularius (Leopard gecko) (Eukaryotes > Animals > Reptiles > Squamata)
Derived from the reference map by orthology, which does not show that the pathway is active here.
Class: Human Diseases > Infectious disease: bacterial

[Interactions and regulation (reference wiring, genes placed by orthology)]
RAB5A/RAB5B/RAB5C binds PIK3C3.
RAB7A/RAB7B/129346020 [RAB7A] binds RILP.
RILP binds the complex of DYNC1H1 group (DYNC1H1, DYNC2H1, DYNC1I2, DYNC1I1, DYNC1LI1, DYNC1LI2, DYNC2LI1, DYNLL1, DYNLL2, DYNLRB1, DYNLRB2, DYNLT3, DYNLT1, 129324583 [DYNLL], 129334735 [DYNLRB]) + DCTN1 group (DCTN1, DCTN2, DCTN3, DCTN4, DCTN5, DCTN6, ACTR1A, ACTR1B, ACTR10).
The complex of DYNC1H1 group + DCTN1 group binds the complex of TUBA1A group (TUBA1A, 129324308 [TUBA], 129324592 [TUBA], 129330515 [TUBA], 129332066 [TUBA], 129335424 [TUBA], 129335454 [TUBA], 129335572 [TUBA], 129335703 [TUBA], 129345995 [TUBA], 129346531 [TUBA]) + TUBB group (TUBB, TUBB1, TUBB6, TUBB4B, TUBB4A, 129333408 [TUBB], 129333546 [TUBB]).
RAB7A/RAB7B/129346020 [RAB7A] binds FYCO1.
FYCO1 binds KIF5C group (KIF5C, KIF5B, KIF5A, KLC1, KLC4, KLC2, KLC3).
KIF5C group binds the complex of TUBA1A group + TUBB group.
ARL8B/ARL8A binds PLEKHM2.
PLEKHM2 activates KIF5C group.
The complex of EXOC7 + EXOC2 + EXOC5 binds EXOC4.
PLEKHM2 inhibits RAB9A/RAB9B.
RAB9A/RAB9B indirectly activates M6PR.
RAB9A/RAB9B binds GCC2.
GCC2 binds STX10.
PFN2 group (PFN2, PFN1, PFN3, PFN4, 129333501 [PFN]) indirectly activates ACTG1 group (ACTG1, ACTB, 129326230 [ACTB_G1], 129332080 [ACTB_G1], 129332753 [ACTB_G1], 129345268 [ACTB_G1], 129345470 [ACTB_G1], 129345681 [ACTB_G1], 129345837 [ACTB_G1]).
FLNA indirectly activates ACTG1 group.
The complex of ANXA2 + S100A10 binds AHNAK/129324834 [AHNAK].
AHNAK/129324834 [AHNAK] binds ACTG1 group.
RALA activates the complex of EXOC2 + EXOC4 + EXOC5.
ARHGEF26 activates RHOG/129341464 [RHOG].
RHOG/129341464 [RHOG] activates ELMO1/ELMO2.
CDC42/129336259 [CDC42] indirectly activates NOD1 and PAK1/PAK3.
PAK1/PAK3 activates MYO6 and RAF1 by phosphorylation.
MYO6 indirectly activates PIK3CA group (PIK3CA, PIK3CB, PIK3CD, PIK3CG, PIK3C2A, PIK3C2B, 129340355 [PIK3CA_B_D]).
PIK3CA group is linked to CYTH1 group (CYTH1, CYTH4, CYTH3, CYTH2) via Phosphatidylinositol-3,4,5-trisphosphate.
PIK3CA group is linked to SNX9/SNX18/SNX33 via 1-Phosphatidyl-1D-myo-inositol 3,4-bisphosphate.
SNX9/SNX18/SNX33 indirectly activates WASL and DNM2.
CYTH1 group activates ARF6/129343035 [ARF6].
ARF6/129343035 [ARF6] activates ARF1.
ARF1 activates the complex of WASF3/129341583 [WASF3] + ABI1 + BRK1 + NCKAP1/NCKAP1L + CYFIP1/CYFIP2.
The complex of WASF3/129341583 [WASF3] + ABI1 + BRK1 + NCKAP1/NCKAP1L + CYFIP1/CYFIP2 activates ACTR2 group (ACTR2, ACTR3, ACTR3B, ARPC5, ARPC5L, ARPC4, ARPC3, ARPC1B, ARPC1A, ARPC2, 129336537 [ACTR2]).
ACTR2 group activates ACTG1 group.
RAF1 activates MAP2K1/MAP2K2 by phosphorylation.
MAP2K1/MAP2K2 activates MAPK3/MAPK1 by phosphorylation.
MAPK3/MAPK1 activates FOS/JUN.
FOS/JUN induces expression of TNF, 129342322 [IL1B] and IL6.
NOD1 activates RIPK2/129344328 [RIPK2].
RIPK2/129344328 [RIPK2] indirectly activates the complex of NFKB1 + RELA.
The complex of NFKB1 + RELA induces expression of TNF, 129342322 [IL1B] and IL6.
RHOA/129346103 [RHOA] activates ROCK2.
RHOA/129346103 [RHOA] indirectly activates NOD1.
ROCK2 activates FHOD1 and MYL2 group (MYL2, MYL5, MYL7, MYL9, MYL10, MYL12B, MYL11) by phosphorylation.
RAC1 indirectly activates NOD1 and PAK1/PAK3.
RAC1 activates the complex of WASF3/129341583 [WASF3] + ABI1 + BRK1 + NCKAP1/NCKAP1L + CYFIP1/CYFIP2.
HSP90AB1 group (HSP90AB1, HSP90B1, 129323905 [HSP90A], 129324017 [HSP90A]) activates RIPK2/129344328 [RIPK2].
CSE1L activates KPNA1/KPNA3/KPNA4.
KPNA1/KPNA3/KPNA4 activates the complex of NFKB1 + RELA.
129327402 [PKN1]/129327451 [PKN1] indirectly inhibits the complex of NFKB1 + RELA.
The complex of LY96 + TLR4 activates the complex of MYD88 + TIRAP.
The complex of MYD88 + TIRAP activates IRAK1/IRAK4.
IRAK1/IRAK4 activates TRAF6.
TRAF6 activates the complex of MAP3K7 + TAB1/TAB2/TAB3.
The complex of MAP3K7 + TAB1/TAB2/TAB3 activates the complex of IKBKB + CHUK + IKBKG, MAP2K3/MAP2K6 and MAP2K4/MAP2K7 by phosphorylation.
The complex of IKBKB + CHUK + IKBKG phosphorylates NFKBIA and RPS3/129332070 [RP-S3e].
NFKBIA dissociates from the complex of NFKB1 + RELA.
RPS3/129332070 [RP-S3e] activates the complex of NFKB1 + RELA.
MAP2K4/MAP2K7 activates MAPK9/MAPK8/MAPK10 by phosphorylation.
MAPK9/MAPK8/MAPK10 activates FOS/JUN by phosphorylation.
MAP2K3/MAP2K6 activates MAPK3/MAPK1 and MAPK14 group (MAPK14, MAPK13, 129335412 [P38], 129335413 [P38]) by phosphorylation.
MAPK14 group activates FOS/JUN.
The complex of TLR2/129337092 [TLR2] + 129337150 [TLR6] activates the complex of MYD88 + TIRAP.
The complex of MYD88 + TIRAP activates IRAK1/IRAK4.
The complex of SKP1 + FBXO22 activates NFKBIA by ubiquitination.
TLR5/129325287 [TLR5] activates MYD88.
MYD88 activates IRAK1/IRAK4.
HRAS activates RAF1.
CTNNB1 activates TCF7 group (TCF7, TCF7L1, TCF7L2, LEF1).
TCF7 group induces expression of MYC.
TNF activates 129345538 [TNFRSF1A].
129345538 [TNFRSF1A] activates the complex of TRADD + TRAF2 + RIPK1 + 129325802 [BIRC2_3].
The complex of TRADD + TRAF2 + RIPK1 + 129325802 [BIRC2_3] activates the complex of MAP3K7 + TAB1/TAB2/TAB3 and FADD/129340065 [FADD].
The complex of TRADD + TRAF2 + RIPK1 + 129325802 [BIRC2_3] activates RIPK3 by phosphorylation.
RIPK3 activates MLKL by phosphorylation.
GAPDH activates the complex of TRADD + TRAF2 + RIPK1 + 129325802 [BIRC2_3].
RHOB/RHOH indirectly activates AKT1/AKT3/AKT2.
AKT1/AKT3/AKT2 indirectly inhibits CASP3.
TRAF6 indirectly inhibits BCL2.
TRAF6 indirectly activates BAX/BAK1/129340239 [BAX].
BAX/BAK1/129340239 [BAX] indirectly activates 129324533 [CYC]/129337229 [CYC].
TNFSF10 activates TNFRSF10B/129325179 [TNFRSF10A_B].
TNFRSF10B/129325179 [TNFRSF10A_B] activates FADD/129340065 [FADD].
NAIP activates NLRC4.
NLRC4 activates the complex of 129338874 [PYCARD] + 129345099 [CASP1].
The complex of 129338874 [PYCARD] + 129345099 [CASP1] indirectly activates 129345099 [CASP1].
129345099 [CASP1] activates IL18 and 129342322 [IL1B].
AKT1/AKT3/AKT2 indirectly inhibits the complex of 129338874 [PYCARD] + 129345099 [CASP1].
RAC1 indirectly activates 129345099 [CASP1].
129345099 [CASP1] indirectly activates 129345099 [CASP1].

[Genes]
GAPDH (129345357): glyceraldehyde-3-phosphate dehydrogenase [K00134; EC 1.2.1.12]
PIK3C3 (129335074): phosphatidylinositol 3-kinase catalytic subunit type 3 [K00914; EC 2.7.1.137]
PIK3CA (129331860): phosphatidylinositol 4,5-bisphosphate 3-kinase catalytic subunit alpha isoform isoform X1 [K00922; EC 2.7.1.153]
PIK3CB (129332202): phosphatidylinositol 4,5-bisphosphate 3-kinase catalytic subunit beta isoform isoform X1 [K00922; EC 2.7.1.153]
129340355: phosphatidylinositol 4,5-bisphosphate 3-kinase catalytic subunit alpha isoform-like isoform X1 [K00922; EC 2.7.1.153]
PIK3CD (129345006): phosphatidylinositol 4,5-bisphosphate 3-kinase catalytic subunit delta isoform [K00922; EC 2.7.1.153]
PIK3C2A (129323828): phosphatidylinositol 4-phosphate 3-kinase C2 domain-containing subunit alpha [K00923; EC 2.7.1.154]
PIK3C2B (129329717): phosphatidylinositol 4-phosphate 3-kinase C2 domain-containing subunit beta [K00923; EC 2.7.1.154]
129345099: caspase-1-like [K01370; EC 3.4.22.36]
CTNNB1 (129337938): catenin beta-1 [K02105]
129340239: apoptosis regulator BAX [K02159]
BAX (129340438): apoptosis regulator BAX [K02159]
BCL2 (129333903): apoptosis regulator Bcl-2 [K02161]
CASP3 (129337174): caspase-3 [K02187; EC 3.4.22.56]
FADD (129323679): LOW QUALITY PROTEIN: FAS-associated death domain protein [K02373]
129340065: FAS-associated death domain protein [K02373]
NFKB1 (129336994): nuclear factor NF-kappa-B p105 subunit [K02580]
TCF7 (129328416): transcription factor 7 isoform X1 [K02620]
HRAS (129324311): GTPase HRas [K02833]
RIPK1 (129334095): receptor-interacting serine/threonine-protein kinase 1 isoform X1 [K02861; EC 2.7.11.1]
RPS3 (129326061): small subunit ribosomal protein S3e [K02985]
129332070: small subunit ribosomal protein S3e [K02985]
SKP1 (129329000): S-phase kinase-associated protein 1 [K03094]
TNF (129328847): tumor necrosis factor [K03156]
129345538: tumor necrosis factor receptor superfamily member 1A-like isoform X1 [K03158]
TRADD (129343981): tumor necrosis factor receptor type 1-associated DEATH domain protein [K03171]
TRAF2 (129341859): TNF receptor-associated factor 2 isoform X1 [K03173; EC 2.3.2.27]
TRAF6 (129323951): TNF receptor-associated factor 6 [K03175; EC 2.3.2.27]
129335072: thioredoxin-like [K03671]
129323905: heat shock protein HSP 90-alpha [K04079]
129324017: heat shock protein HSP 90-alpha-like [K04079]
HSP90AB1 (129328647): heat shock protein HSP 90-beta [K04079]
RAF1 (129328096): RAF proto-oncogene serine/threonine-protein kinase isoform X1 [K04366; EC 2.7.11.1]
MAP2K1 (129345582): dual specificity mitogen-activated protein kinase kinase 1 [K04368; EC 2.7.12.2]
MAP2K2 (129330130): dual specificity mitogen-activated protein kinase kinase 2 [K04369; EC 2.7.12.2]
MAPK3 (129338355): mitogen-activated protein kinase 3 [K04371; EC 2.7.11.24]
MAPK1 (129341079): mitogen-activated protein kinase 1 [K04371; EC 2.7.11.24]
MYC (129333559): Myc proto-oncogene protein [K04377]
FOS (129325320): protein c-Fos [K04379]
RAC1 (129338335): ras-related C3 botulinum toxin substrate 1 isoform X1 [K04392]
129336259: cell division control protein 42 homolog [K04393]
CDC42 (129344557): cell division control protein 42 homolog isoform X1 [K04393]
CASP7 (129332553): caspase-7 [K04397; EC 3.4.22.60]
129342299: caspase-7-like [K04397; EC 3.4.22.60]
TAB1 (129336319): TGF-beta-activated kinase 1 and MAP3K7-binding protein 1 isoform X1 [K04403]
TAB2 (129334528): TGF-beta-activated kinase 1 and MAP3K7-binding protein 2 isoform X1 [K04404]
PAK1 (129326009): serine/threonine-protein kinase PAK 1 isoform X1 [K04409; EC 2.7.11.1]
MAP3K7 (129326227): mitogen-activated protein kinase kinase kinase 7 isoform X1 [K04427; EC 2.7.11.25]
MAP2K4 (129328213): dual specificity mitogen-activated protein kinase kinase 4 isoform X1 [K04430; EC 2.7.12.2]
MAP2K7 (129327488): dual specificity mitogen-activated protein kinase kinase 7 isoform X1 [K04431; EC 2.7.12.2]
MAP2K3 (129338683): dual specificity mitogen-activated protein kinase kinase 3 isoform X1 [K04432; EC 2.7.12.2]
MAP2K6 (129328147): dual specificity mitogen-activated protein kinase kinase 6 isoform X1 [K04433; EC 2.7.12.2]
FLNA (129346049): filamin-A isoform X1 [K04437]
MAPK9 (129328129): mitogen-activated protein kinase 9 [K04440; EC 2.7.11.24]
MAPK8 (129331890): mitogen-activated protein kinase 8 isoform X1 [K04440; EC 2.7.11.24]
MAPK10 (129336678): mitogen-activated protein kinase 10 isoform X1 [K04440; EC 2.7.11.24]
MAPK14 (129329834): mitogen-activated protein kinase 14 isoform X1 [K04441; EC 2.7.11.24]
MAPK13 (129330113): mitogen-activated protein kinase 13 [K04441; EC 2.7.11.24]
129335412: mitogen-activated protein kinase 11-like isoform X1 [K04441; EC 2.7.11.24]
129335413: mitogen-activated protein kinase 12-like isoform X1 [K04441; EC 2.7.11.24]
JUN (129329820): transcription factor Jun [K04448]
AKT1 (129323978): RAC-alpha serine/threonine-protein kinase [K04456; EC 2.7.11.1]
AKT3 (129329530): RAC-gamma serine/threonine-protein kinase [K04456; EC 2.7.11.1]
AKT2 (129342846): RAC-beta serine/threonine-protein kinase [K04456; EC 2.7.11.1]
CHUK (129332264): inhibitor of nuclear factor kappa-B kinase subunit alpha [K04467; EC 2.7.11.10]
TCF7L1 (129342060): transcription factor 7-like 1 [K04490]
TCF7L2 (129331736): transcription factor 7-like 2 isoform X1 [K04491]
LEF1 (129337067): lymphoid enhancer-binding factor 1 isoform X1 [K04492]
RHOA (129327313): transforming protein RhoA [K04513]
129346103: transforming protein RhoA-like [K04513]
129342322: interleukin 1 beta [K04519]
DCTN1 (129336570): dynactin subunit 1 isoform X1 [K04648]
TNFSF10 (129332909): tumor necrosis factor ligand superfamily member 10 [K04721]
129325179: tumor necrosis factor receptor superfamily member 10A-like isoform X1 [K04722]
TNFRSF10B (129342362): tumor necrosis factor receptor superfamily member 10B [K04722]
MYD88 (129337671): myeloid differentiation primary response protein MyD88 isoform X1 [K04729]
IRAK1 (129346112): interleukin-1 receptor-associated kinase 1 [K04730; EC 2.7.11.1]
IRAK4 (129335648): interleukin-1 receptor-associated kinase 4 isoform X1 [K04733; EC 2.7.11.1]
NFKBIA (129324997): NF-kappa-B inhibitor alpha [K04734]
RELA (129336549): transcription factor p65 [K04735]
LY96 (129333522): lymphocyte antigen 96 [K05400]
TIRAP (129341851): toll-interleukin 1 receptor (TIR) domain-containing adaptor protein [K05403]
IL6 (129337334): interleukin-6 [K05405]
IL18 (129342730): interleukin 18 [K05482]
129326230: actin, cytoplasmic 1-like [K05692]
ACTG1 (129327189): actin, cytoplasmic 2 [K05692]
129332080: actin, clone 302-like isoform X1 [K05692]
129332753: actin, clone 302-like isoform X1 [K05692]
ACTB (129338420): actin, cytoplasmic 1 [K05692]
129345268: actin, cytoplasmic type 5-like [K05692]
129345470: actin-3-like isoform X1 [K05692]
129345681: actin, cytoplasmic type 5 [K05692]
129345837: actin, clone 302-like [K05692]
PAK3 (129341172): serine/threonine-protein kinase PAK 3 [K05733; EC 2.7.11.1]
CYFIP1 (129325581): cytoplasmic FMR1 interacting protein [K05749]
CYFIP2 (129328912): cytoplasmic FMR1 interacting protein [K05749]
NCKAP1 (129323823): NCK-associated protein 1 [K05750]
NCKAP1L (129346624): NCK-associated protein 1 [K05750]
BRK1 (129328839): chromosome 3 open reading frame 10 [K05752]
ARPC5 (129331336): actin-related protein 2/3 complex subunit 5 [K05754]
ARPC5L (129342039): actin-related protein 2/3 complex subunit 5-like protein [K05754]
ARPC4 (129328374): actin-related protein 2/3 complex subunit 4 [K05755]
ARPC3 (129340869): actin-related protein 2/3 complex subunit 3 [K05756]
ARPC1B (129338631): actin-related protein 2/3 complex subunit 1B [K05757]
ARPC1A (129340311): actin-related protein 2/3 complex subunit 1A [K05757]
ARPC2 (129324785): actin-related protein 2/3 complex subunit 2 [K05758]
PFN2 (129331869): profilin-2 isoform X1 [K05759]
129333501: profilin-1-like [K05759]
PFN1 (129340430): profilin-1 [K05759]
PFN3 (129344148): profilin-3 [K05759]
PFN4 (129344793): profilin-4 [K05759]
129327402: serine/threonine-protein kinase N1-like isoform X1 [K06071; EC 2.7.11.13]
129327451: serine/threonine-protein kinase N1-like isoform X1 [K06071; EC 2.7.11.13]
WASF3 (129326626): actin-binding protein WASF3 isoform X1 [K06083]
129341583: actin-binding protein WASF3-like [K06083]
EXOC4 (129335846): exocyst complex component 4 [K06111]
PTPRC (129331227): receptor-type tyrosine-protein phosphatase C isoform X1 [K06478; EC 3.1.3.48]
EXOC7 (129327361): exocyst complex component 7 isoform X1 [K07195]
IKBKB (129342159): inhibitor of nuclear factor kappa-B kinase subunit beta [K07209; EC 2.7.11.10]
IKBKG (129345981): NF-kappa-B essential modulator isoform X1 [K07210]
129324308: tubulin alpha-4A chain isoform X1 [K07374]
129324592: tubulin alpha-1D chain [K07374]
129330515: tubulin alpha-8 chain [K07374]
129332066: tubulin alpha-3 chain [K07374]
129335424: tubulin alpha-4 chain-like [K07374]
129335454: tubulin alpha-3 chain-like [K07374]
129335572: tubulin alpha-3 chain [K07374]
129335703: tubulin alpha-8 chain [K07374]
129345995: tubulin alpha-1C chain [K07374]
TUBA1A (129346424): tubulin alpha-1A chain [K07374]
129346531: tubulin alpha-1B chain [K07374]
TUBB (129326962): tubulin beta chain [K07375]
TUBB1 (129329818): tubulin beta-1 chain isoform X1 [K07375]
TUBB6 (129333089): tubulin beta-6 chain isoform X1 [K07375]
129333408: tubulin beta-1 chain [K07375]
129333546: tubulin beta-2 chain [K07375]
TUBB4B (129341978): tubulin beta-4B chain [K07375]
TUBB4A (129345986): tubulin beta-4A chain [K07375]
RALA (129337439): ras-related protein Ral-A [K07834]
RHOB (129329796): rho-related GTP-binding protein RhoB [K07856]
RHOG (129326036): rho-related GTP-binding protein RhoG [K07863]
129341464: rho-related GTP-binding protein RhoG-like [K07863]
RHOJ (129324986): rho-related GTP-binding protein RhoJ [K07864]
RHOH (129336468): rho-related GTP-binding protein RhoH [K07873]
RAB5A (129337575): ras-related protein Rab-5A [K07887]
RAB5B (129346087): ras-related protein Rab-5B [K07888]
RAB5C (129340294): ras-related protein Rab-5C [K07889]
RAB7A (129328204): ras-related protein Rab-7a [K07897; EC 3.6.5.2]
129346020: ras-related protein Rab-7a-like [K07897; EC 3.6.5.2]
RAB7B (129331155): ras-related protein Rab-7b isoform X1 [K07898]
RAB9A (129326744): ras-related protein Rab-9A [K07899]
RAB9B (129341351): ras-related protein Rab-9B [K07900]
ARF1 (129337489): ADP-ribosylation factor 1 [K07937]
ARF6 (129324346): ADP-ribosylation factor 6 [K07941]
129343035: ADP-ribosylation factor 6-like [K07941]
ARL8B (129328892): ADP-ribosylation factor-like protein 8B [K07955]
ARL8A (129330538): ADP-ribosylation factor-like protein 8A [K07955]
NOD1 (129337687): nucleotide-binding oligomerization domain-containing protein 1 [K08727]
129324533: cytochrome c [K08738]
129337229: cytochrome c [K08738]
RIPK2 (129333328): receptor-interacting serine/threonine-protein kinase 2 [K08846; EC 2.7.11.1]
129344328: receptor-interacting serine/threonine-protein kinase 2-like [K08846; EC 2.7.11.1]
RIPK3 (129338253): receptor-interacting serine/threonine-protein kinase 3 [K08847; EC 2.7.11.1]
MLKL (129344165): mixed lineage kinase domain-like protein [K08849; EC 2.7.11.1]
HSP90B1 (129335439): endoplasmin [K09487]
M6PR (129345390): cation-dependent mannose-6-phosphate receptor [K10089]
129337092: toll-like receptor 2 [K10159]
TLR2 (129337116): toll-like receptor 2 [K10159]
TLR4 (129341810): toll-like receptor 4 [K10160]
129325287: toll-like receptor 5 [K10168]
TLR5 (129341772): toll-like receptor 5 [K10168]
129337150: toll-like receptor 6 [K10169]
FBXO22 (129345387): F-box only protein 22 [K10302]
MYL2 (129341209): myosin regulatory light chain 2, ventricular/cardiac muscle isoform [K10351]
MYO6 (129326037): unconventional myosin-VI isoform X1 [K10358]
KIF5C (129324523): kinesin heavy chain isoform X1 [K10396; EC 5.6.1.3]
KIF5B (129337514): kinesin-1 heavy chain [K10396; EC 5.6.1.3]
KIF5A (129346204): kinesin heavy chain [K10396; EC 5.6.1.3]
KLC1 (129323899): kinesin light chain 1 isoform X1 [K10407]
KLC4 (129332938): kinesin light chain 4 isoform X1 [K10407]
KLC2 (129339386): kinesin light chain 2 [K10407]
KLC3 (129343450): kinesin light chain 3 [K10407]
DYNC1H1 (129324441): cytoplasmic dynein 1 heavy chain 1 isoform X1 [K10413]
DYNC2H1 (129325703): cytoplasmic dynein 2 heavy chain 1 [K10414]
DYNC1I2 (129324020): cytoplasmic dynein 1 intermediate chain 2 isoform X1 [K10415]
DYNC1I1 (129337572): cytoplasmic dynein 1 intermediate chain 1 isoform X1 [K10415]
DYNC1LI1 (129337991): cytoplasmic dynein 1 light intermediate chain 1 [K10416]
DYNC1LI2 (129343972): cytoplasmic dynein 1 light intermediate chain 2 [K10416]
DYNC2LI1 (129332421): cytoplasmic dynein 2 light intermediate chain 1 isoform X1 [K10417]
129324583: dynein light chain 1, cytoplasmic-like [K10418]
DYNLL1 (129341666): dynein light chain 1, cytoplasmic [K10418]
DYNLL2 (129344951): dynein light chain 2, cytoplasmic [K10418]
DYNLRB1 (129330672): dynein light chain roadblock-type 1 [K10419]
129334735: dynein light chain roadblock-type 1-like [K10419]
DYNLRB2 (129344160): dynein light chain roadblock-type 2 [K10419]
DYNLT3 (129325452): dynein light chain Tctex-type 3 [K10420]
DYNLT1 (129327365): dynein light chain Tctex-type 1 [K10420]
DCTN2 (129346573): dynactin subunit 2 [K10424]
DCTN3 (129334586): dynactin subunit 3 [K10425]
DCTN4 (129328937): dynactin subunit 4 [K10426]
DCTN5 (129340597): dynactin subunit 5 [K10427]
DCTN6 (129335007): dynactin subunit 6 isoform X1 [K10428]
ELMO1 (129337843): engulfment and cell motility protein 1 [K12366]
MYL5 (129334619): myosin light chain 5 [K12753]
MYL7 (129342398): myosin regulatory light chain 2, atrial isoform [K12754]
MYL9 (129329666): myosin regulatory light polypeptide 9 [K12755]
MYL10 (129344668): myosin regulatory light chain 10 [K12756]
MYL12B (129333140): myosin regulatory light chain 12B isoform X1 [K12757]
MYL11 (129338690): myosin regulatory light chain 11 [K12758]
TAB3 (129325650): TAK1-binding protein 3 [K12793]
129338874: apoptosis-associated speck-like protein containing a CARD [K12799]
NLRC4 (129324809): NLR family CARD domain-containing protein 4 [K12805]
NAIP (129334312): baculoviral IAP repeat-containing protein 1 [K12807]
ARHGEF26 (129332184): rho guanine nucleotide exchange factor 26 isoform X1 [K13744]
RILP (129344797): rab-interacting lysosomal protein [K13883]
BAK1 (129330550): bcl-2 homologous antagonist/killer [K14021]
PLEKHM2 (129344591): pleckstrin homology domain-containing family M member 2 isoform X1 [K15348]
129325802: inhibitor of apoptosis protein-like [K16060]
ACTR1A (129332132): alpha-centractin [K16575]
ACTR1B (129341847): beta-centractin [K16575]
ACTR10 (129325256): actin-related protein 10 [K16576]
ANXA2 (129345217): annexin A2 [K17092]
ACTR2 (129334956): actin-related protein 2 [K17260]
129336537: actin-related protein 2-like [K17260]
S100A10 (129330981): protein S100-A10 [K17274]
ROCK2 (129323385): rho-associated protein kinase 2 [K17388; EC 2.7.11.39]
EXOC2 (129333471): exocyst complex component 2 [K17637]
SNX9 (129323481): sorting nexin-9 [K17923]
SNX18 (129335089): sorting nexin-18 [K17923]
SNX33 (129345750): sorting nexin-33 [K17923]
CSE1L (129330815): exportin-2 [K18423]
CYTH1 (129327303): cytohesin-1 isoform X1 [K18441]
CYTH4 (129335722): cytohesin-4 isoform X1 [K18441]
CYTH3 (129338723): cytohesin-3 [K18441]
CYTH2 (129340162): cytohesin-2 isoform X1 [K18441]
ACTR3 (129324038): actin-related protein 3 [K18584]
ACTR3B (129337605): actin-related protein 3B isoform X1 [K18584]
ELMO2 (129330031): engulfment and cell motility protein 2 [K18985]
EXOC5 (129325279): exocyst complex component 5 [K19984]
VPS11 (129342127): vacuolar protein sorting-associated protein 11 homolog isoform X1 [K20179]
VPS16 (129337042): vacuolar protein sorting-associated protein 16 homolog [K20180]
VPS18 (129324921): vacuolar protein sorting-associated protein 18 homolog isoform X1 [K20181]
VPS33A (129341495): vacuolar protein sorting-associated protein 33A [K20182]
VPS39 (129324270): vam6\/Vps39-like protein isoform X1 [K20183]
VPS41 (129337729): vacuolar protein sorting-associated protein 41 homolog isoform X1 [K20184]
GCC2 (129325700): GRIP and coiled-coil domain-containing protein 2 [K20282]
PIK3CG (129335406): phosphatidylinositol 4,5-bisphosphate 3-kinase catalytic subunit gamma isoform isoform X1 [K21289; EC 2.7.1.153]
FYCO1 (129337471): FYVE and coiled-coil domain-containing protein 1 isoform X1 [K21954]
PLEKHM1 (129340050): pleckstrin homology domain-containing family M member 1 [K23282]
DNM2 (129345304): dynamin-2 isoform X1 [K23484; EC 3.6.5.5]
KPNA3 (129327079): importin subunit alpha-4/3 [K23583]
KPNA4 (129331845): importin subunit alpha-4/3 [K23583]
WASL (129335474): actin nucleation-promoting factor WASL [K23612]
ABI1 (129337441): abl interactor 1 [K23649]
129324834: neuroblast differentiation-associated protein AHNAK [K23934]
AHNAK (129338388): neuroblast differentiation-associated protein AHNAK [K23934]
ACBD3 (129329816): Golgi resident protein GCP60 [K23935]
STX10 (129328262): syntaxin-10 [K23937]
FHOD1 (129343957): FH1/FH2 domain-containing protein 1 isoform X1 [K23938]
KPNA1 (129345323): importin subunit alpha-5 [K23940]
